Base excision repair - Mycteria americana (wood stork)
KEGG pathway mame03410
Organism: Mycteria americana (wood stork) (Eukaryotes > Animals > Birds > other Neoaves)
The steps and any description are KEGG's general ones. This genome's genes are matched to them by orthology.
Only part of this genome's gene assignments is listed here.
Class: Genetic Information Processing > Replication and repair

Base excision repair (BER) is the predominant DNA damage repair pathway for the processing of small base lesions, derived from oxidation and alkylation damages. BER is normally defined as DNA repair initiated by lesion-specific DNA glycosylases and completed by either of the two sub-pathways: short-patch BER where only one nucleotide is replaced and long-patch BER where 2-13 nucleotides are replaced. Each sub-pathway of BER relies on the formation of protein complexes that assemble at the site of the DNA lesion and facilitate repair in a coordinated fashion. This process of complex formation appears to provide an increase in specificity and efficiency to the BER pathway, thereby facilitating the maintenance of genome integrity by preventing the accumulation of highly toxic repair intermediates.

## Genes
* POLE (142416676): DNA polymerase epsilon subunit 1 [K02324; EC 2.7.7.7]
* POLE2 (142410821): DNA polymerase epsilon subunit 2 [K02325; EC 2.7.7.7]
* POLE3 (142418196): DNA polymerase epsilon subunit 3 [K02326; EC 2.7.7.7]
* POLD2 (142420160): DNA polymerase delta subunit 2 [K02328]
* POLB (142420060): DNA polymerase beta [K02330; EC 2.7.7.7, 4.2.99.-]
* POLG (142411776): DNA polymerase gamma 1 [K02332; EC 2.7.7.7]
* POLG2 (142417990): DNA polymerase gamma 2 [K02333]
* POLD3 (142404471): DNA polymerase delta subunit 3 [K03504]
* POLD4 (142410049): DNA polymerase delta subunit 4 [K03505]
* POLE4 (142420413): DNA polymerase epsilon subunit 4 [K03506; EC 2.7.7.7]
* POLL (142411196): DNA polymerase lambda [K03512; EC 2.7.7.7, 4.2.99.-]
* MUTYH (142412817): A/G-specific adenine glycosylase [K03575; EC 3.2.2.31]
* UNG (142416696): uracil-DNA glycosylase [K03648; EC 3.2.2.27]
* MPG (142416197): DNA-3-methyladenine glycosylase [K03652; EC 3.2.2.21]
* OGG1 (142415739): N-glycosylase/DNA lyase [K03660; EC 3.2.2.-, 4.2.99.18]
* FEN1 (142410006): flap endonuclease-1 [K04799; EC 3.1.-.-]
* PCNA (142420071): proliferating cell nuclear antigen [K04802]
* PARG (142411378): poly(ADP-ribose) glycohydrolase [K07759; EC 3.2.1.143]
* NEIL1 (142411584): endonuclease VIII-like 1 [K10567; EC 3.2.2.-, 4.2.99.18]
* NEIL2 (142407944): endonuclease VIII-like 2 [K10568; EC 3.2.2.-, 4.2.99.18]
* NEIL3 (142409126): endonuclease VIII-like 3 [K10569; EC 3.2.2.-, 4.2.99.18]
* RFC1 (142409010): replication factor C subunit 1 [K10754]
* RFC4 (142412187): replication factor C subunit 2/4 [K10755]
* RFC2 (142417421): replication factor C subunit 2/4 [K10755]
* RFC3 (142404247): replication factor C subunit 3/5 [K10756]
* RFC5 (142416610): replication factor C subunit 3/5 [K10756]
* APEX1 (142403404): AP endonuclease 1 [K10771; EC 3.1.11.2]
* NTHL1 (142415990): endonuclease III [K10773; EC 3.2.2.-, 4.2.99.18]
* LIG3 (142417490): DNA ligase 3 [K10776; EC 6.5.1.1]
* PARP4 (142408593): protein mono-ADP-ribosyltransferase 3/4 [K10798; EC 2.4.2.-]
* PARP3 (142415456): protein mono-ADP-ribosyltransferase 3/4 [K10798; EC 2.4.2.-]
* MBD4 (142415541): methyl-CpG-binding domain protein 4 [K10801; EC 3.2.2.-]
* HMGB1 (142404264): high mobility group protein B1 [K10802]
* XNDC1N (142404492): DNA-repair protein XRCC1 [K10803]
* TDP1 (142410594): tyrosyl-DNA phosphodiesterase 1 [K10862; EC 3.1.4.-]
* APTX (142402770): aprataxin [K10863; EC 3.6.1.70, 3.6.1.71, 3.6.1.72]
* ADPRS (142419280): poly(ADP-ribose) glycohydrolase ARH3 [K11687; EC 3.2.1.143]
* TDG (142410269): thymine-DNA glycosylase [K20813; EC 3.2.2.29]
* PARP1 (142407261): poly [ADP-ribose] polymerase 1 [K24070; EC 2.4.2.30]
